EMBL GEMs Legionella anisa FDAARGOS 200: Glycine and Serine Metabolism
Organism: Legionella anisa FDAARGOS 200
8 reactions and 9 genes.
The model file names no subsystems; reactions are grouped by the subsystem or pathway that their identifiers have in BiGG, VMH, KEGG or MetaCyc, so a group may be only a fragment of its pathway.

- NADP+ + D-Serine <-> 2-Aminomalonate semialdehyde + H+ + NADPH in the cytosol. D-serine dehydrogenase, encoded by DLD14_RS17740 [WP_019235148_1].
- NADP+ + L-Serine <-> 2-Aminomalonate semialdehyde + H+ + NADPH in the cytosol. L-serine dehydrogenase (EC 1.1.1.276), encoded by DLD14_RS17740 [WP_019235148_1].
- L-Serine + 5,6,7,8-Tetrahydrofolate <-> Glycine + H2O + 5,10-Methylenetetrahydrofolate in the cytosol. Glycine hydroxymethyltransferase, reversible (EC 2.1.2.1), encoded by WP_019233317.1 or glyA [WP_019233762_1].
- Acetyl-CoA + Glycine <-> L-2-Amino-3-oxobutanoate + CoA in the cytosol. Glycine C-acetyltransferase (EC 2.3.1.37), encoded by DLD14_RS07395 [WP_019233782_1] or WP_083028153.1.
- 3-Phospho-D-glycerate + NAD+ -> 3-Phosphohydroxypyruvate + H+ + NADH in the cytosol. Phosphoglycerate dehydrogenase (EC 1.1.1.95), no gene assigned.
- 3-Phosphohydroxypyruvate + L-Glutamate -> 2-Oxoglutarate + O-Phospho-L-serine in the cytosol. Phosphoserine transaminase (EC 2.6.1.52), encoded by serC [WP_040521946_1].
- L-Serine -> Ammonium + Pyruvate in the cytosol. L-serine deaminase (EC 4.3.1.19), encoded by DLD14_RS13645 [WP_019235040_1] or DLD14_RS08320 [WP_019235508_1].
- NAD+ + L-Threonine -> L-2-Amino-3-oxobutanoate + H+ + NADH in the cytosol. L-threonine dehydrogenase (EC 1.1.1.103), encoded by tdh [WP_019233781_1].